RNA processing > organelle machinery > RNA modification > C-to-U RNA editing > PPR-type RNA editing factor activities > RNA editing factor (MEF9)
Oryza sativa Japonica Group, MapMan bin assignment (MapMan store resource 541)

Identifier: 16.6.2.2.4.7
Parent bin: RNA processing > organelle machinery > RNA modification > C-to-U RNA editing > PPR-type RNA editing factor activities

Genes assigned to this bin (1):
- LOC107276991 (pentatricopeptide repeat-containing protein At1g62260, mitochondrial)
